Organism: Ananas comosus
Source: MapMan bin assignment (PLAZA 5.0)

Genes assigned to this bin (3):
- Aco007321
- Aco030014
- LOC109728395 (MND1-interacting protein 1-like)

MapMan bin: Protein homeostasis > ubiquitin-proteasome system > ubiquitin-fold protein conjugation > ubiquitin conjugation (ubiquitylation) > ubiquitin-ligase E3 activities > RING-domain E3 ligase activities > E3 ubiquitin ligase (PIR)
Identifier: 19.2.2.1.4.3.7
Parent bin: Protein homeostasis > ubiquitin-proteasome system > ubiquitin-fold protein conjugation > ubiquitin conjugation (ubiquitylation) > ubiquitin-ligase E3 activities > RING-domain E3 ligase activities
